SLC25A41: predicted functional interactions
Reactome functional interaction network. Organism: Homo sapiens.

SLC25A41 has a predicted functional interaction (classifier score) with SLC25A19 (0.89), SLC25A31 (0.91), SLC25A40 (0.89), SLC25A43 (0.89), SLC25A44 (0.89), SLC25A45 (0.89), SLC25A47 (0.89).